Acetyl-CoA biosynthesis in Cryptosporangium aurantiacum

Class: Metabolic intermediate biosynthesis. Proteins placed by automatic annotation (unreviewed entries).

Sub-pathway: acetyl-CoA from acetate
Step 1 of 2: acetate kinase (EC 2.7.2.1). Genes: ackA (SAMN05443668_104358, A0A1M7Q9P2), ackA (SAMN05443668_11476, A0A1M7RIW3)
  acetate + ATP = acetyl phosphate + ADP [RHEA:11352]
Step 2 of 2: phosphate acetyltransferase (EC 2.3.1.8). Genes: SAMN05443668_104357 (A0A1M7Q9F0)
  acetyl-CoA + phosphate = acetyl phosphate + CoA [RHEA:19521]
